Pathway: Virion - Ebolavirus, Lyssavirus and Morbillivirus - Colobus angolensis palliatus (Angola colobus)
KEGG pathway cang03265
Organism: Colobus angolensis palliatus (Angola colobus) (Eukaryotes > Animals > Mammals > Primates)
Genes are placed on KEGG's reference pathway by orthology. The organism may not use every step.
Class: Genetic Information Processing > Information processing in viruses

Genes:
* NGFR (105524594): tumor necrosis factor receptor superfamily member 16 isoform X1 [K02583]
* CD46 (105508853): membrane cofactor protein isoform X1 [K04007]
* CHRNA1 (105513153): nicotinic acetylcholine receptor alpha-1 [K04803]
* NCAM2 (105500829): neural cell adhesion molecule 2 isoform X1 [K06491]
* NCAM1 (105501034): neural cell adhesion molecule 1 isoform X1 [K06491]
* SLAMF1 (105522961): signaling lymphocytic activation molecule isoform X1 [K06536]
* 105512914: CD209 antigen isoform X1 [K06563]
* CD209 (105512917): CD209 antigen [K06563]
* NECTIN4 (105522948): poliovirus receptor-related 4 [K06593]
* ASGR1 (105523585): asialoglycoprotein receptor 1 isoform X1 [K10063]
* NPC1 (105509780): Niemann-Pick C1 protein [K12385]
* FCGR2B (105519601): low affinity immunoglobulin gamma Fc region receptor II-b [K12560]
